RNA processing > organelle machinery > pre-mRNA splicing > plastidial RNA splicing > group-II intron splicing > ribonuclease (RNC1)
Olea europaea, MapMan bin assignment (PLAZA 5.0)

Identifier: 16.11.4.1.1.2
Parent bin: RNA processing > organelle machinery > pre-mRNA splicing > plastidial RNA splicing > group-II intron splicing

Genes assigned to this bin (1):
- Oeu013280.1
